Organism: Saccharum spontaneum
Source: MapMan bin assignment (PLAZA 5.0)

Genes assigned to this bin (2):
- Sspon.04G0017210-2B
- Sspon.04G0017210-3C

MapMan bin: Chromatin organisation > DNA methylation > ROS1-mediated DNA demethylation > ROS1-recruitment complex > transposon-derived factor HDP2
Identifier: 12.5.3.2.5
Parent bin: Chromatin organisation > DNA methylation > ROS1-mediated DNA demethylation > ROS1-recruitment complex
